Nicotinate and nicotinamide metabolism - Asaia bogorensis
KEGG pathway abg00760
Organism: Asaia bogorensis (Prokaryotes > Bacteria > Alphaproteobacteria > Asaia)
Derived from the reference map by orthology, which does not show that the pathway is active here.
Class: Metabolism > Metabolism of cofactors and vitamins

[NAD biosynthesis, aspartate => quinolinate => NAD (module M00115, complete in this genome)]
Step 1: L-Aspartate => Iminoaspartate. L-Aspartate + Oxygen <=> Iminoaspartate + Hydrogen peroxide (R00481, EC 1.4.3.16). Catalysed by L-aspartate oxidase: Asbog_00797.
Step 2: Iminoaspartate => Quinolinate. Quinolinate + 2 H2O + Orthophosphate <=> Iminoaspartate + Glycerone phosphate (R04292, EC 2.5.1.72). Catalysed by quinolinate synthase: nadA (Asbog_00796).
Step 3: Quinolinate => Nicotinate D-ribonucleotide. Nicotinate D-ribonucleotide + Diphosphate + CO2 <=> Quinolinate + 5-Phospho-alpha-D-ribose 1-diphosphate (R03348, EC 2.4.2.19). Catalysed by nicotinate-nucleotide pyrophosphorylase (carboxylating): nadC (Asbog_00798).
Step 4: Nicotinate D-ribonucleotide <=> Deamino-NAD+. ATP + Nicotinate D-ribonucleotide <=> Diphosphate + Deamino-NAD+ (R03005, EC 2.7.7.18). Catalysed by nicotinate-nucleotide adenylyltransferase: Asbog_02725.
Step 5: Deamino-NAD+ => NAD+. ATP + Deamino-NAD+ + L-Glutamine + H2O <=> AMP + Diphosphate + NAD+ + L-Glutamate (R00257, EC 6.3.5.1). Catalysed by NAD+ synthase (glutamine-hydrolysing): nadE (Asbog_00455).

[Further reactions]
* Succinate semialdehyde => Succinate. Succinate semialdehyde + NAD+ + H2O <=> Succinate + NADH + H+ (R00713, EC 1.2.1.16, 1.2.1.24). Catalysed by succinate-semialdehyde dehydrogenase / glutarate-semialdehyde dehydrogenase: Asbog_02384; succinate-semialdehyde dehydrogenase: Asbog_01983.
* Succinate semialdehyde => Succinate. Succinate semialdehyde + NADP+ + H2O <=> Succinate + NADPH + H+ (R00714, EC 1.2.1.16, 1.2.1.79). Catalysed by succinate-semialdehyde dehydrogenase / glutarate-semialdehyde dehydrogenase: Asbog_02384; succinate-semialdehyde dehydrogenase: Asbog_01983.
* Nicotinate D-ribonucleotide <=> Nicotinate. Nicotinate D-ribonucleotide + Diphosphate + ADP + Orthophosphate <=> Nicotinate + 5-Phospho-alpha-D-ribose 1-diphosphate + ATP + H2O + H+ (R01724, EC 6.3.4.21). Catalysed by nicotinate phosphoribosyltransferase: Asbog_00876.
* Nicotinate D-ribonucleotide => Nicotinate D-ribonucleoside. Nicotinate D-ribonucleotide + H2O <=> Nicotinate D-ribonucleoside + Orthophosphate (R03346, EC 3.1.3.5). Catalysed by 5'/3'-nucleotidase: surE (Asbog_00851).
* Deamino-NAD+ => Nicotinate D-ribonucleotide. Deamino-NAD+ + H2O <=> AMP + Nicotinate D-ribonucleotide (R03004, EC 3.6.1.9). Catalysed by nucleoside triphosphate diphosphatase: mazG (Asbog_00598).
* Nicotinamide => Nicotinate. Nicotinamide + H2O <=> Nicotinate + Ammonia (R01268, EC 3.5.1.19). Catalysed by nicotinamidase/pyrazinamidase: Asbog_01006.
* NAD+ => Nicotinamide D-ribonucleotide. NAD+ + H2O <=> AMP + Nicotinamide D-ribonucleotide (R00103, EC 3.6.1.9). Catalysed by nucleoside triphosphate diphosphatase: mazG.
* Nicotinamide D-ribonucleotide <=> NAD+. ATP + Nicotinamide D-ribonucleotide <=> Diphosphate + NAD+ (R00137, EC 2.7.7.18). Catalysed by nicotinate-nucleotide adenylyltransferase: Asbog_02725.
* NAD+ => NADP+. ATP + NAD+ <=> ADP + NADP+ (R00104, EC 2.7.1.23). Catalysed by NAD+ kinase: Asbog_01284.
* Nicotinamide D-ribonucleotide => Nicotinate D-ribonucleotide. Nicotinamide D-ribonucleotide + H2O <=> Nicotinate D-ribonucleotide + Ammonia (R02322, EC 3.5.1.42). Catalysed by nicotinamide-nucleotide amidase: Asbog_01604.
* Nicotinamide D-ribonucleotide => Nicotinamide-beta-riboside. Nicotinamide D-ribonucleotide + H2O <=> Nicotinamide-beta-riboside + Orthophosphate (R02323, EC 3.1.3.5). Catalysed by 5'/3'-nucleotidase: surE.

[Compounds on the reference map, across all species]
NAD+; NADP+; Pyruvate; Succinate; L-Aspartate; Glycerone phosphate; Fumarate; Nicotinamide; Propanoate; Succinate semialdehyde; Nicotinate; 4-Aminobutanoate; Nicotinamide D-ribonucleotide; Nicotine; Deamino-NAD+; 2,3-Dimethylmaleate; 6-Hydroxynicotinate; (S)-6-Hydroxynicotine; 2,5-Dihydroxypyridine; Nicotinate D-ribonucleotide; 6-Hydroxypseudooxynicotine; Maleic acid; Maleamate; Methylitaconate; 1-Methylnicotinamide; 2-Methyleneglutarate; (R)-6-Hydroxynicotine; 2,6-Dihydroxypyridine; Nicotinamide-beta-riboside; 2,3,6-Trihydroxypyridine; (2R,3S)-2,3-Dimethylmalate; Quinolinate; 6-Oxo-1,4,5,6-tetrahydronicotinate; Nicotinurate; Iminoaspartate; Nicotinate D-ribonucleoside; N1-Methyl-2-pyridone-5-carboxamide; N1-Methyl-4-pyridone-5-carboxamide; 1-Methylpyrrolinium; 2,6-Dihydroxynicotinate; 2,6-Dihydroxypseudooxynicotine; 4-Methylaminobutyrate; 2,6-Dihydroxy-N-methylmyosmine; Blue pigment; 2-Formylglutarate; (R)-Nicotine; (S)-2-(Hydroxymethyl)glutarate; N-Formylmaleamic acid; 4-Oxo-1-(3-pyridyl)-1-butanone; 3-Succinoylpyridine; 6-Hydroxy-3-succinoylpyridine; Pseudooxynicotine; 3,3'-Bipyridine-2,2',5,5',6,6'-hexol; 5-(N-Methyl-4,5-dihydro-1H-pyrrol-2-yl)pyridin-2-ol; N-Methylmyosmine

[Modules complete in this genome]
* NAD biosynthesis, aspartate => quinolinate => NAD (M00115)

[Related pathways]
* Citrate cycle (TCA cycle); Alanine, aspartate and glutamate metabolism; Tryptophan metabolism; Pyruvate metabolism; C5-Branched dibasic acid metabolism
